Organism: Manihot esculenta
Source: PlantRegMap (part 3 of 4)
Method: promoter scan with the factor's binding motif, no further support

Genes with the motif in their promoter, continued:
Manes.02G221600 Manes.05G124600 Manes.06G178500 Manes.10G038200 Manes.05G035300 Manes.14G003300 Manes.02G180900 Manes.07G093500 Manes.01G161500 Manes.08G142200 Manes.03G096400 Manes.05G014600 Manes.02G114800 Manes.13G138700 Manes.15G108700 Manes.08G068100 Manes.01G037400 Manes.05G198000 Manes.16G059900 Manes.18G003800 Manes.05G128900 Manes.16G121800 Manes.10G026700 Manes.03G105600 Manes.17G002400
Manes.10G108700 Manes.07G009600 Manes.18G095100 Manes.03G167300 Manes.17G110100 Manes.09G186500 Manes.17G038400 Manes.08G133500 Manes.07G133800 Manes.17G087300 Manes.05G169500 Manes.06G113900 Manes.18G027100 Manes.18G040000 Manes.11G057800 Manes.13G075400 Manes.07G074800 Manes.10G041700 Manes.02G043200 Manes.04G118900 Manes.14G053500 Manes.14G146100 Manes.13G007400 Manes.06G028900 Manes.10G052000
Manes.01G155200 Manes.01G092500 Manes.01G150400 Manes.04G014500 Manes.13G066900 Manes.02G217100 Manes.07G109900 Manes.05G168100 Manes.09G008800 Manes.18G101300 Manes.13G026200 Manes.14G141700 Manes.12G017600 Manes.14G144500 Manes.01G205400 Manes.04G157600 Manes.12G059800 Manes.04G119000 Manes.09G174400 Manes.03G090100 Manes.06G044900 Manes.14G143700 Manes.10G014900 Manes.06G030600 Manes.11G022300
Manes.06G166600 Manes.01G119600 Manes.16G102000 Manes.03G074600 Manes.09G090000 Manes.11G113300 Manes.04G125200 Manes.12G129300 Manes.12G122000 Manes.01G153800 Manes.15G119200 Manes.04G024700 Manes.02G167000 Manes.11G072300 Manes.18G105100 Manes.18G051300 Manes.09G044500 Manes.S007600 Manes.11G013000 Manes.01G103200 Manes.18G071000 Manes.09G053400 Manes.01G074600 Manes.01G039000 Manes.16G129700
Manes.10G056500 Manes.14G054400 Manes.17G006400 Manes.02G177600 Manes.01G231100 Manes.13G019000 Manes.13G034500 Manes.15G098200 Manes.02G133900 Manes.07G005200 Manes.13G142800 Manes.05G029800 Manes.10G016300 Manes.09G012400 Manes.04G055800 Manes.02G212800 Manes.01G135700 Manes.17G095300 Manes.10G073600 Manes.05G171000 Manes.03G098900 Manes.16G073000 Manes.12G068400 Manes.14G139400 Manes.12G123400
Manes.04G107500 Manes.17G018400 Manes.08G081400 Manes.03G087200 Manes.16G088100 Manes.06G029300 Manes.10G071300 Manes.05G116000 Manes.02G080500 Manes.09G105900 Manes.10G046200 Manes.02G161600 Manes.01G045900 Manes.08G126200 Manes.08G072600 Manes.01G048800 Manes.05G144100 Manes.04G099100 Manes.S037900 Manes.01G171700 Manes.17G077100 Manes.02G045400 Manes.09G055200 Manes.04G076800 Manes.06G005000
Manes.01G007100 Manes.18G066500 Manes.07G104200 Manes.15G012800 Manes.03G109900 Manes.15G038300 Manes.08G127700 Manes.09G038000 Manes.05G085500 Manes.15G022100 Manes.17G023500 Manes.03G054800 Manes.07G117300 Manes.08G157100 Manes.03G050500 Manes.04G120300 Manes.01G146100 Manes.02G098200 Manes.14G026900 Manes.02G091300 Manes.02G122000 Manes.03G165600 Manes.13G083500 Manes.06G046400 Manes.14G028400
Manes.06G112600 Manes.09G175500 Manes.13G080100 Manes.11G148800 Manes.10G016200 Manes.06G022000 Manes.06G112000 Manes.05G130300 Manes.02G131700 Manes.08G066600 Manes.06G114000 Manes.07G086600 Manes.08G117600 Manes.12G002100 Manes.11G026600 Manes.16G110700 Manes.04G163800 Manes.05G087900 Manes.12G127800 Manes.13G049600 Manes.13G007800 Manes.14G113300 Manes.12G137300 Manes.12G091500 Manes.05G037100
Manes.16G022900 Manes.09G008200 Manes.05G109000 Manes.05G170700 Manes.05G025000 Manes.02G201400 Manes.13G041400 Manes.07G104300 Manes.09G127100 Manes.03G193900 Manes.06G120900 Manes.16G100000 Manes.07G140800 Manes.09G110400 Manes.03G000900 Manes.11G054300 Manes.08G070000 Manes.10G109600 Manes.11G058600 Manes.05G181500 Manes.11G034300 Manes.02G049700 Manes.16G092400 Manes.01G126800 Manes.03G127400
Manes.08G021100 Manes.15G045400 Manes.S003100 Manes.15G074300 Manes.01G239000 Manes.17G092300 Manes.10G130500 Manes.08G127900 Manes.09G019300 Manes.S101800 Manes.12G091100 Manes.08G173700 Manes.08G163700 Manes.06G023500 Manes.15G029200 Manes.10G097100 Manes.08G044800 Manes.14G128600 Manes.07G038600 Manes.09G020600 Manes.06G109200 Manes.S050400 Manes.09G158100 Manes.14G027700 Manes.01G040400
Manes.14G035200 Manes.09G112700 Manes.06G063400 Manes.14G091600 Manes.13G070100 Manes.10G062300 Manes.10G125800 Manes.01G127300 Manes.05G113200 Manes.14G153300 Manes.02G188600 Manes.05G186600 Manes.17G035600 Manes.14G012000 Manes.15G008000 Manes.14G081600 Manes.04G028100 Manes.14G011000 Manes.11G095000 Manes.11G095500 Manes.01G076900 Manes.17G091800 Manes.11G008900 Manes.03G207500 Manes.11G140600
Manes.14G051800 Manes.08G034100 Manes.01G150200 Manes.05G072300 Manes.09G179400 Manes.05G061100 Manes.S111800 Manes.02G183400 Manes.18G015500 Manes.02G086000 Manes.14G040700 Manes.12G140200 Manes.10G003000 Manes.14G158400 Manes.08G003100 Manes.03G110000 Manes.11G105400 Manes.15G191100 Manes.01G091000 Manes.01G157300 Manes.04G095300 Manes.04G136700 Manes.01G142800 Manes.17G033600 Manes.02G191300
Manes.17G089400 Manes.03G178200 Manes.01G045800 Manes.08G133200 Manes.10G015500 Manes.02G077000 Manes.09G052700 Manes.04G018300 Manes.05G122700 Manes.18G031100 Manes.16G020200 Manes.12G064000 Manes.07G051300 Manes.02G065200 Manes.11G114800 Manes.18G101200 Manes.02G051500 Manes.12G007300 Manes.04G023500 Manes.15G079500 Manes.10G009200 Manes.08G109700 Manes.08G019800 Manes.02G198300 Manes.03G087700
Manes.01G249800 Manes.15G000300 Manes.03G156200 Manes.01G184900 Manes.11G154700 Manes.01G031900 Manes.03G078300 Manes.18G028000 Manes.03G018400 Manes.01G137000 Manes.13G033900 Manes.17G013200 Manes.03G057400 Manes.02G097500 Manes.15G154500 Manes.02G111600 Manes.07G057100 Manes.09G182600 Manes.03G114100 Manes.04G013700 Manes.17G100500 Manes.05G006000 Manes.05G149900 Manes.06G020600 Manes.10G009600
Manes.15G082500 Manes.10G053600 Manes.06G012600 Manes.01G028100 Manes.04G022500 Manes.03G065800 Manes.01G239100 Manes.18G092600 Manes.01G042600 Manes.02G187500 Manes.12G097000 Manes.01G201500 Manes.06G123300 Manes.05G139900 Manes.17G067800 Manes.11G027600 Manes.16G137100 Manes.07G009000 Manes.05G035100 Manes.09G131900 Manes.05G033900 Manes.08G120900 Manes.05G028400 Manes.14G072800 Manes.15G183100
Manes.09G144700 Manes.04G111200 Manes.02G024500 Manes.06G176900 Manes.11G078800 Manes.05G196700 Manes.16G067900 Manes.10G142900 Manes.13G112400 Manes.09G149900 Manes.09G074600 Manes.13G023200 Manes.16G017500 Manes.06G076100 Manes.09G151700 Manes.15G032100 Manes.05G107600 Manes.12G007900 Manes.10G130400 Manes.03G096600 Manes.08G127400 Manes.06G053700 Manes.02G193000 Manes.05G192000 Manes.02G042100
Manes.01G012300 Manes.02G155100 Manes.01G272800 Manes.03G095100 Manes.13G112900 Manes.06G067700 Manes.05G130800 Manes.12G109000 Manes.05G147700 Manes.03G136300 Manes.05G012600 Manes.09G162200 Manes.03G099700 Manes.15G168400 Manes.02G032300 Manes.06G041600 Manes.01G061000 Manes.04G015900 Manes.S095200 Manes.02G109100 Manes.09G144300 Manes.11G141700 Manes.06G090200 Manes.01G114000 Manes.02G003800
Manes.11G111200 Manes.02G022000 Manes.10G013700 Manes.09G176700 Manes.18G064300 Manes.09G010600 Manes.07G091200 Manes.08G048900 Manes.02G011400 Manes.10G115800 Manes.03G210300 Manes.05G068300 Manes.01G253600 Manes.12G116400 Manes.06G074300 Manes.01G200900 Manes.11G130600 Manes.18G024100 Manes.03G023800 Manes.12G125200 Manes.12G120500 Manes.17G047700 Manes.10G044200 Manes.03G144700 Manes.07G022100
Manes.07G141400 Manes.18G045900 Manes.08G124600 Manes.08G159900 Manes.16G091600 Manes.15G070200 Manes.08G159600 Manes.06G057200 Manes.09G061000 Manes.11G074200 Manes.01G150500 Manes.01G038100 Manes.02G190300 Manes.07G090900 Manes.10G029200 Manes.08G141100 Manes.11G084600 Manes.10G013000 Manes.14G166600 Manes.16G093900 Manes.16G004700 Manes.02G123700 Manes.08G052400 Manes.18G052500 Manes.S047600
Manes.11G135600 Manes.08G120500 Manes.10G105900 Manes.01G022700 Manes.03G001500 Manes.12G057200 Manes.12G013800 Manes.11G075300 Manes.10G139300 Manes.01G152900 Manes.15G117700 Manes.07G086500 Manes.06G165800 Manes.05G200200 Manes.03G131600 Manes.09G028800 Manes.13G103100 Manes.10G099400 Manes.10G011300 Manes.16G004400 Manes.05G090300 Manes.10G123500 Manes.05G134600 Manes.13G134500 Manes.07G052600
Manes.10G098600 Manes.11G060300 Manes.07G068700 Manes.03G136800 Manes.01G198400 Manes.12G057300 Manes.11G160500 Manes.02G192000 Manes.09G008300 Manes.10G061500 Manes.05G027000 Manes.12G071000 Manes.08G074400 Manes.06G059200 Manes.03G075300 Manes.08G144600 Manes.03G013200 Manes.14G006500 Manes.16G135800 Manes.16G048400 Manes.15G123900 Manes.09G019800 Manes.02G100900 Manes.11G059400 Manes.01G033800
Manes.11G094400 Manes.17G104000 Manes.14G082800 Manes.16G036500 Manes.01G222900 Manes.14G068100 Manes.06G147700 Manes.12G087400 Manes.07G004200 Manes.03G120500 Manes.07G120000 Manes.14G097000 Manes.02G164700 Manes.15G047200 Manes.17G023600 Manes.02G159700 Manes.08G145500 Manes.11G143000 Manes.04G079000 Manes.12G083100 Manes.03G025900 Manes.01G124000 Manes.18G047200 Manes.07G068200 Manes.13G078200
Manes.12G133300 Manes.09G059600 Manes.S065000 Manes.18G122100 Manes.06G133200 Manes.06G117900 Manes.06G110200 Manes.14G097800 Manes.14G057500 Manes.07G061200 Manes.02G125700 Manes.S096000 Manes.11G025600 Manes.09G150700 Manes.03G138800 Manes.15G029700 Manes.18G032900 Manes.10G001100 Manes.03G168900 Manes.18G125100 Manes.14G000800 Manes.05G172300 Manes.10G092200 Manes.02G076000 Manes.04G121200
Manes.05G071100 Manes.02G094300 Manes.08G168000 Manes.17G021000 Manes.02G087600 Manes.08G142800 Manes.01G053400 Manes.15G000400 Manes.07G089900 Manes.14G062700 Manes.15G118800 Manes.17G009900 Manes.03G042900 Manes.02G055300 Manes.09G166500 Manes.05G162900 Manes.06G068700 Manes.15G113400 Manes.15G185300 Manes.05G194600 Manes.15G034500 Manes.11G121400 Manes.17G066400 Manes.07G117700 Manes.13G000900
Manes.04G075500 Manes.02G145700 Manes.18G075500 Manes.18G118000 Manes.01G092900 Manes.01G013700 Manes.08G024900 Manes.14G019900 Manes.06G172700 Manes.05G000900 Manes.10G132300 Manes.16G078200 Manes.13G031100 Manes.16G016900 Manes.02G018800 Manes.11G093400 Manes.18G082200 Manes.16G047600 Manes.11G102400 Manes.01G223800 Manes.14G135300 Manes.09G107700 Manes.17G023000 Manes.13G091400 Manes.09G089500
Manes.14G081900 Manes.10G097500 Manes.04G016900 Manes.06G158000 Manes.01G215900 Manes.14G141200 Manes.13G090700 Manes.01G273600 Manes.11G141600 Manes.09G152400 Manes.16G074500 Manes.09G152800 Manes.15G027900 Manes.03G176000 Manes.03G090900 Manes.08G032700 Manes.01G203200 Manes.05G099900 Manes.17G036100 Manes.13G070800 Manes.11G100400 Manes.01G021100 Manes.S110400 Manes.15G135300 Manes.15G184700
Manes.02G070400 Manes.11G078600 Manes.15G076700 Manes.01G001400 Manes.09G126800 Manes.13G117200 Manes.12G062500 Manes.S043100 Manes.13G102000 Manes.14G004400 Manes.07G139100 Manes.16G106800 Manes.18G084600 Manes.14G059700 Manes.11G028600 Manes.06G025600 Manes.03G105000 Manes.09G090700 Manes.02G105100 Manes.06G039700 Manes.10G044500 Manes.08G121500 Manes.18G068700 Manes.12G105600 Manes.13G049400
Manes.15G141400 Manes.08G167700 Manes.18G089400 Manes.01G009800 Manes.05G096200 Manes.01G221500 Manes.03G183800 Manes.04G104000 Manes.02G161000 Manes.10G055600 Manes.01G201200 Manes.11G116000 Manes.12G113500 Manes.14G086700 Manes.01G081100 Manes.10G076400 Manes.17G098700 Manes.12G080800 Manes.05G102500 Manes.01G152600 Manes.09G017200 Manes.09G021100 Manes.03G086400 Manes.02G134200 Manes.01G206000
Manes.03G091200 Manes.12G027500 Manes.14G031500 Manes.15G008800 Manes.13G078100 Manes.12G077900 Manes.02G127100 Manes.11G062700 Manes.05G069100 Manes.06G003400 Manes.09G109000 Manes.03G120400 Manes.02G066400 Manes.10G064200 Manes.09G114900 Manes.02G091900 Manes.15G156600 Manes.11G152900 Manes.01G024700 Manes.05G094000 Manes.07G098700 Manes.18G029100 Manes.12G051300 Manes.11G123600 Manes.09G136100
Manes.04G048400 Manes.S037400 Manes.15G014100 Manes.11G058000 Manes.12G142400 Manes.09G006700 Manes.15G020700 Manes.08G083500 Manes.05G050300 Manes.13G059300 Manes.01G124200 Manes.12G011100 Manes.13G124000 Manes.12G155500 Manes.11G105300 Manes.11G070700 Manes.03G029700 Manes.08G000400 Manes.06G128400 Manes.12G049200 Manes.05G083700 Manes.11G115800 Manes.05G163400 Manes.11G119000 Manes.14G127400
Manes.15G064300 Manes.13G083600 Manes.10G024900 Manes.14G100400 Manes.01G142200 Manes.06G047300 Manes.06G093400 Manes.05G181700 Manes.02G208400 Manes.06G172200 Manes.16G025800 Manes.09G170400 Manes.15G160700 Manes.17G008900 Manes.15G088200 Manes.12G054200 Manes.08G037200 Manes.02G011500 Manes.12G113000 Manes.14G082300 Manes.13G093200 Manes.05G037300 Manes.10G113600 Manes.06G068500 Manes.05G177400
Manes.11G049200 Manes.02G013800 Manes.07G003700 Manes.03G199100 Manes.13G133900 Manes.05G194500 Manes.02G143200 Manes.02G081800 Manes.14G170900 Manes.07G053100 Manes.03G174900 Manes.10G054400 Manes.10G135800 Manes.06G085500 Manes.14G162900 Manes.04G099300 Manes.14G002800 Manes.12G158500 Manes.06G156300 Manes.17G013800 Manes.14G170500 Manes.05G162000 Manes.12G034500 Manes.15G103000 Manes.15G137400
Manes.17G101800 Manes.14G037800 Manes.17G078600 Manes.08G039700 Manes.12G058100 Manes.01G067800 Manes.16G035700 Manes.13G004100 Manes.13G113000 Manes.12G059000 Manes.01G235100 Manes.07G017000 Manes.01G018800 Manes.15G112900 Manes.15G070500 Manes.05G067800 Manes.07G070200 Manes.05G201100 Manes.03G029200 Manes.14G059900 Manes.10G019800 Manes.12G005700 Manes.05G106700 Manes.01G028700 Manes.10G046800
Manes.11G148600 Manes.17G077800 Manes.15G050000 Manes.03G111700 Manes.18G098800 Manes.09G104200 Manes.03G171300 Manes.13G007000 Manes.05G029100 Manes.01G007500 Manes.04G023600 Manes.05G194100 Manes.11G121800 Manes.18G139100 Manes.13G039700 Manes.05G197300 Manes.15G000900 Manes.17G072600 Manes.04G144600 Manes.09G119700 Manes.04G113700 Manes.01G049600 Manes.17G075600 Manes.09G012700 Manes.01G202700
Manes.13G126800 Manes.11G044900 Manes.11G141800 Manes.S046300 Manes.09G016100 Manes.03G053000 Manes.07G065700 Manes.06G141300 Manes.18G144200 Manes.01G079100 Manes.01G157900 Manes.06G090100 Manes.08G154800 Manes.13G105800 Manes.01G196200 Manes.13G075600 Manes.01G214300 Manes.03G167900 Manes.02G116100 Manes.04G013800 Manes.10G011600 Manes.06G172900 Manes.06G014200 Manes.S057800 Manes.06G167800
Manes.09G150200 Manes.06G140400 Manes.02G137500 Manes.17G031200 Manes.09G025200 Manes.S025500 Manes.05G077900 Manes.01G232000 Manes.07G024400 Manes.11G100100 Manes.03G165300 Manes.16G007400 Manes.04G084900 Manes.12G141100 Manes.05G152500 Manes.08G045700 Manes.15G175600 Manes.02G181600 Manes.09G066600 Manes.01G143200 Manes.05G179400 Manes.11G027500 Manes.04G072200 Manes.11G147200 Manes.18G048100
Manes.10G031100 Manes.07G024300 Manes.05G118500 Manes.15G129400 Manes.15G126500 Manes.18G052200 Manes.01G114700 Manes.11G123500 Manes.12G092400 Manes.15G012200 Manes.10G088500 Manes.12G151100 Manes.15G114200 Manes.10G081500 Manes.05G111700 Manes.12G105400 Manes.10G103800 Manes.05G168200 Manes.08G040900 Manes.06G073300 Manes.06G108600 Manes.14G096300 Manes.17G042300 Manes.05G072900 Manes.12G044800
Manes.01G223400 Manes.11G135700 Manes.15G011000 Manes.02G093400 Manes.10G017600 Manes.08G009700 Manes.04G076900 Manes.16G028900 Manes.10G032900 Manes.04G165700 Manes.10G021800 Manes.03G080500 Manes.02G219900 Manes.12G080600 Manes.04G150600 Manes.14G124500 Manes.02G132900 Manes.06G149200 Manes.06G136800 Manes.04G012100 Manes.02G090700 Manes.06G027100 Manes.14G024400 Manes.S007900 Manes.11G042100
Manes.05G175600 Manes.02G183600 Manes.06G135100 Manes.03G196200 Manes.14G087600 Manes.10G018900 Manes.S076300 Manes.08G166500 Manes.02G049600 Manes.04G142600 Manes.09G022000 Manes.16G107400 Manes.04G139200 Manes.S096900 Manes.12G052600 Manes.18G022500 Manes.01G174800 Manes.07G123500 Manes.15G171700 Manes.17G028200 Manes.09G098100 Manes.13G013100 Manes.08G143400 Manes.06G014900 Manes.03G205100
Manes.S072000 Manes.18G080000 Manes.08G115700 Manes.15G093000 Manes.02G038200 Manes.15G013600 Manes.13G148400 Manes.17G068000 Manes.12G146200 Manes.12G089200 Manes.10G119300 Manes.03G158000 Manes.06G171600 Manes.16G053300 Manes.13G116000 Manes.02G074700 Manes.08G114300 Manes.11G013600 Manes.04G016000 Manes.05G030100 Manes.06G141400 Manes.15G114100 Manes.03G010000 Manes.13G073000 Manes.03G051500
Manes.05G048500 Manes.10G063000 Manes.06G111400 Manes.14G152800 Manes.15G047700 Manes.11G151400 Manes.01G216900 Manes.18G142900 Manes.15G010700 Manes.02G036600 Manes.17G039300 Manes.16G041500 Manes.10G120100 Manes.01G167200 Manes.13G125600 Manes.04G166000 Manes.13G047000 Manes.14G153100 Manes.05G026200 Manes.04G085900 Manes.10G051500 Manes.12G028700 Manes.02G047500 Manes.06G168700 Manes.05G059900
Manes.13G105100 Manes.13G029800 Manes.12G159200 Manes.01G062800 Manes.10G017300 Manes.10G053900 Manes.11G040800 Manes.02G072700 Manes.12G031800 Manes.14G073200 Manes.10G085800 Manes.10G122800 Manes.09G126600 Manes.16G055300 Manes.03G150000 Manes.09G083000 Manes.06G056100 Manes.12G038900 Manes.13G069900 Manes.09G036500 Manes.17G102300 Manes.01G203300 Manes.10G132400 Manes.05G100700 Manes.17G013600
Manes.13G138800 Manes.02G211300 Manes.10G101700 Manes.09G005100 Manes.03G162700 Manes.14G115600 Manes.08G051800 Manes.05G031200 Manes.16G112100 Manes.10G073300 Manes.17G118900 Manes.08G112800 Manes.12G107500 Manes.01G043300 Manes.03G102400 Manes.01G178600 Manes.11G156300 Manes.04G007000 Manes.15G017900 Manes.02G017400 Manes.05G121200 Manes.14G088300 Manes.06G010500 Manes.05G185800 Manes.09G011400
Manes.14G134600 Manes.15G148000 Manes.03G132300 Manes.11G012800 Manes.12G086400 Manes.02G096200 Manes.01G080000 Manes.09G018400 Manes.17G025400 Manes.04G075300 Manes.06G092300 Manes.17G034400 Manes.08G153800 Manes.06G010100 Manes.09G188600 Manes.09G057500 Manes.S013200 Manes.S069200 Manes.17G024300 Manes.09G065200 Manes.12G105300 Manes.14G087100 Manes.05G130000 Manes.05G121400 Manes.04G068100
Manes.16G003700 Manes.05G161900 Manes.18G016100 Manes.04G076200 Manes.14G120500 Manes.03G140300 Manes.06G027000 Manes.15G040800 Manes.06G066400 Manes.03G116700 Manes.17G057900 Manes.03G081600 Manes.15G123800 Manes.01G024200 Manes.04G089300 Manes.04G056700 Manes.15G044500 Manes.04G142100 Manes.13G032200 Manes.16G006300 Manes.14G060300 Manes.01G264600 Manes.08G017500 Manes.01G106600 Manes.02G172600
Manes.18G024900 Manes.02G141400 Manes.11G109900 Manes.S023200 Manes.15G188900 Manes.18G052400 Manes.06G179100 Manes.04G121400 Manes.08G028100 Manes.08G005900 Manes.11G003400 Manes.01G100100 Manes.11G057000 Manes.03G068200 Manes.18G000800 Manes.13G069600 Manes.06G143300 Manes.14G035400 Manes.18G070800 Manes.15G015100 Manes.15G172200 Manes.15G050600 Manes.13G115500 Manes.12G091400 Manes.11G126600
Manes.13G013800 Manes.17G046400 Manes.04G153400 Manes.18G093000 Manes.15G029800 Manes.01G073600 Manes.02G203900 Manes.15G119700 Manes.02G207000 Manes.01G208000 Manes.08G113500 Manes.09G018200 Manes.18G098500 Manes.01G017000 Manes.01G183000 Manes.10G046700 Manes.14G157200 Manes.11G154100 Manes.14G066400 Manes.10G062200 Manes.05G027100 Manes.09G057800 Manes.03G152700 Manes.02G139200 Manes.09G036600
Manes.14G166000 Manes.15G022200 Manes.11G162300 Manes.08G122800 Manes.02G001700 Manes.11G038700 Manes.02G205700 Manes.08G110700 Manes.01G035000 Manes.S039100 Manes.11G015400 Manes.03G146000 Manes.03G145400 Manes.09G016800 Manes.16G043700 Manes.12G035700 Manes.05G117700 Manes.05G030000 Manes.03G104400 Manes.14G018700 Manes.01G219700 Manes.11G090500 Manes.15G167000 Manes.03G039500 Manes.15G031100
Manes.S002400 Manes.11G005800 Manes.04G082700 Manes.14G117600 Manes.06G136600 Manes.16G064600 Manes.08G063600 Manes.15G092400 Manes.07G135400 Manes.03G114000 Manes.17G038300 Manes.09G111300 Manes.05G151500 Manes.09G177700 Manes.04G120600 Manes.05G080700 Manes.04G065300 Manes.08G141300 Manes.10G128500 Manes.17G006700 Manes.13G050700 Manes.11G070300 Manes.16G069000 Manes.12G148400 Manes.05G191900
Manes.05G046100 Manes.10G060300 Manes.18G041400 Manes.15G138200 Manes.09G091000 Manes.08G082800 Manes.16G026400 Manes.11G036900 Manes.09G175200 Manes.05G198500 Manes.08G082600 Manes.03G075600 Manes.06G009400 Manes.01G269200 Manes.S110000 Manes.11G105200 Manes.10G066200 Manes.07G095100 Manes.05G183900 Manes.15G025300 Manes.04G098500 Manes.03G154700 Manes.04G052400 Manes.04G022000 Manes.12G124500
Manes.02G044900 Manes.18G114600 Manes.14G060700 Manes.08G033000 Manes.13G091900 Manes.11G046500 Manes.01G065900 Manes.04G025000 Manes.09G079300 Manes.09G066700 Manes.06G139300 Manes.04G097100 Manes.06G091300 Manes.16G084600 Manes.18G075000 Manes.18G032200 Manes.12G141600 Manes.12G062900 Manes.16G107500 Manes.16G128700 Manes.12G132800 Manes.17G079700 Manes.14G126400 Manes.04G027000 Manes.06G134900
Manes.08G055900 Manes.04G024600 Manes.05G175100 Manes.02G211700 Manes.08G166100 Manes.01G254900 Manes.03G173500 Manes.18G046000 Manes.06G063300 Manes.09G172300 Manes.18G017300 Manes.08G017100 Manes.09G053500 Manes.03G072700 Manes.17G050400 Manes.03G077800 Manes.03G135600 Manes.01G122700 Manes.12G005100 Manes.02G110600 Manes.02G091200 Manes.11G081400 Manes.16G131900 Manes.01G195200 Manes.07G029100
Manes.15G009000 Manes.15G140400 Manes.14G161200 Manes.17G084600 Manes.15G181600 Manes.15G002500 Manes.15G187200 Manes.14G090200 Manes.S105700 Manes.09G006500 Manes.17G017400 Manes.11G039000 Manes.09G184000 Manes.18G070300 Manes.04G081200 Manes.18G057700 Manes.01G178000 Manes.05G026600 Manes.04G089500 Manes.07G078300 Manes.06G035500 Manes.07G143700 Manes.05G177000 Manes.04G114900 Manes.03G070800
Manes.09G109900 Manes.16G067600 Manes.04G154700 Manes.06G074900 Manes.04G010900 Manes.06G026500 Manes.17G094500 Manes.03G099900 Manes.07G138000 Manes.01G087200 Manes.08G009800 Manes.03G176200 Manes.16G072800 Manes.13G075100 Manes.01G089400 Manes.14G146400 Manes.05G024100 Manes.03G113100 Manes.03G130300 Manes.01G162200 Manes.02G108300 Manes.16G123600 Manes.12G059700 Manes.07G143900 Manes.13G148000
Manes.03G029400 Manes.08G112500 Manes.03G043300 Manes.16G132500 Manes.05G030400 Manes.13G001800 Manes.15G031900 Manes.09G111600 Manes.08G074300 Manes.04G023200 Manes.09G090600 Manes.02G148200 Manes.03G039900 Manes.03G195900 Manes.05G026300 Manes.04G014200 Manes.04G057600 Manes.14G138500 Manes.05G035500 Manes.16G096700 Manes.S060500 Manes.02G140800 Manes.01G138600 Manes.14G096100 Manes.08G105300
Manes.05G000500 Manes.10G140200 Manes.01G256100 Manes.10G123300 Manes.16G095100 Manes.15G161600 Manes.04G062900 Manes.11G035100 Manes.13G019500 Manes.S102100 Manes.12G033900 Manes.08G006200 Manes.04G077500 Manes.01G186700 Manes.12G033800 Manes.03G207800 Manes.04G162100 Manes.15G024700 Manes.08G173600 Manes.01G099200 Manes.02G008900 Manes.09G179200 Manes.01G136900 Manes.08G081200 Manes.10G105700
Manes.11G051000 Manes.01G268400 Manes.17G060800 Manes.11G118400 Manes.14G029700 Manes.06G044100 Manes.03G174400 Manes.07G004700 Manes.10G005700 Manes.18G041300 Manes.05G047300 Manes.08G003300 Manes.11G103000 Manes.16G032600 Manes.09G078500 Manes.14G157000 Manes.05G144900 Manes.15G181800 Manes.04G030100 Manes.06G102500 Manes.08G046900 Manes.08G078200 Manes.01G270900 Manes.05G045700 Manes.16G081300
Manes.14G090100 Manes.16G011900 Manes.04G054700 Manes.14G123800 Manes.14G128000 Manes.03G186600 Manes.10G022400 Manes.15G029900 Manes.08G106700 Manes.08G006900 Manes.08G111600 Manes.04G039900 Manes.03G164900 Manes.11G146700 Manes.05G197400 Manes.08G078700 Manes.17G120000 Manes.04G009300 Manes.05G108500 Manes.14G156200 Manes.13G016400 Manes.12G022900 Manes.13G049100 Manes.01G018100 Manes.17G056100
Manes.07G114900 Manes.07G007900 Manes.10G126800 Manes.S101600 Manes.16G047400 Manes.15G006600 Manes.08G093000 Manes.10G010400 Manes.13G038200 Manes.12G141800 Manes.02G044100 Manes.09G058700 Manes.14G079500 Manes.02G002900 Manes.18G044800 Manes.03G180300 Manes.02G069700 Manes.12G013400 Manes.03G013600 Manes.04G147600 Manes.15G113200 Manes.14G155000 Manes.15G118100 Manes.05G085800 Manes.06G177900
Manes.04G114800 Manes.17G076400 Manes.08G082000 Manes.17G018000 Manes.01G071500 Manes.17G049600 Manes.17G113100 Manes.02G057700 Manes.14G052300 Manes.13G060800 Manes.16G072900 Manes.04G098100 Manes.13G088400 Manes.14G021500 Manes.01G265700 Manes.14G145500 Manes.S101500 Manes.13G071400 Manes.12G018000 Manes.15G133300 Manes.04G023800 Manes.15G030900 Manes.09G102800 Manes.17G014500 Manes.11G118200
Manes.11G083800 Manes.08G001600 Manes.14G109400 Manes.18G039200 Manes.12G030100 Manes.01G227100 Manes.08G130500 Manes.11G023100 Manes.01G013100 Manes.06G082800 Manes.02G077800 Manes.11G032600 Manes.09G030500 Manes.05G100200 Manes.05G035700 Manes.12G046200 Manes.10G077800 Manes.12G032500 Manes.06G081800 Manes.07G023000 Manes.14G141500 Manes.02G185700 Manes.04G070700 Manes.12G021100 Manes.02G113300
Manes.03G155600 Manes.15G124900 Manes.18G042400 Manes.08G153600 Manes.14G133300 Manes.02G147600 Manes.02G194100 Manes.01G003100 Manes.16G129800 Manes.16G061900 Manes.09G041000 Manes.17G101600 Manes.11G138600 Manes.16G007800 Manes.17G081300 Manes.16G121600 Manes.11G071000 Manes.09G096000 Manes.18G084900 Manes.09G164700 Manes.12G158200 Manes.05G207200 Manes.15G076900 Manes.07G071200 Manes.10G011800
Manes.10G065500 Manes.10G067400 Manes.12G084900 Manes.07G126000 Manes.11G028800 Manes.06G104500 Manes.13G072800 Manes.06G120000 Manes.09G042600 Manes.15G039200 Manes.03G025200 Manes.11G135900 Manes.S008600 Manes.18G079400 Manes.03G104800 Manes.01G029000 Manes.15G111100 Manes.08G039100 Manes.02G158600 Manes.15G006700 Manes.10G039300 Manes.17G086100 Manes.10G108800 Manes.03G009500 Manes.11G124900
Manes.13G097200 Manes.17G066600 Manes.01G237400 Manes.16G101100 Manes.04G106200 Manes.01G245500 Manes.08G156400 Manes.17G052900 Manes.04G161400 Manes.03G027900 Manes.10G045800 Manes.07G097200 Manes.14G128900 Manes.02G156200 Manes.13G050300 Manes.01G034700 Manes.12G049400 Manes.08G167000 Manes.10G089800 Manes.10G135300 Manes.11G095300 Manes.13G054500 Manes.04G070300 Manes.11G096100 Manes.08G123600
Manes.18G046200 Manes.15G075600 Manes.15G075800 Manes.15G035900 Manes.01G103000 Manes.09G138200 Manes.07G019700 Manes.03G108000 Manes.15G110300 Manes.08G145000 Manes.09G161100 Manes.13G138400 Manes.08G042500 Manes.05G044700 Manes.01G119100 Manes.10G125300 Manes.04G154800 Manes.05G202700 Manes.14G135400 Manes.15G044300 Manes.03G085300 Manes.10G115300 Manes.05G069800 Manes.06G166800 Manes.03G184000
Manes.11G147600 Manes.16G014700 Manes.18G092000 Manes.15G151800 Manes.02G070600 Manes.04G009800 Manes.13G079800 Manes.09G106400 Manes.02G019100 Manes.02G181900 Manes.12G080400 Manes.10G110700 Manes.11G008400 Manes.11G070500 Manes.01G109200 Manes.12G137800 Manes.03G212700 Manes.14G169200 Manes.02G047200 Manes.09G019600 Manes.06G094300 Manes.12G120900 Manes.11G006100 Manes.07G001800 Manes.02G151700
Manes.11G019200 Manes.01G266600 Manes.02G189900 Manes.05G204400 Manes.05G031600 Manes.15G128600 Manes.07G075500 Manes.10G095900 Manes.18G056700 Manes.11G065300 Manes.16G118400 Manes.04G129300 Manes.03G174000 Manes.15G141500 Manes.01G148300 Manes.12G152300 Manes.14G162700 Manes.09G020400 Manes.09G168200 Manes.16G114400 Manes.S098400 Manes.02G090800 Manes.01G211400 Manes.11G037600 Manes.01G082000
Manes.14G068600 Manes.12G116300 Manes.05G091500 Manes.06G090300 Manes.01G216200 Manes.02G111700 Manes.08G137300 Manes.10G153000 Manes.18G058000 Manes.17G088500 Manes.14G141800 Manes.03G206400 Manes.01G025000 Manes.04G096600 Manes.12G117800 Manes.18G025600 Manes.05G012000 Manes.01G084300 Manes.13G148200 Manes.12G113300 Manes.17G042700 Manes.S030800 Manes.17G068200 Manes.11G116200 Manes.04G136500
Manes.04G037200 Manes.12G122800 Manes.07G048800 Manes.02G102900 Manes.15G059300 Manes.09G166300 Manes.13G097500 Manes.10G040500 Manes.09G085100 Manes.15G088800 Manes.17G084500 Manes.06G149900 Manes.18G121600 Manes.05G010600 Manes.03G063800 Manes.13G086700 Manes.06G050100 Manes.15G057000 Manes.15G025500 Manes.05G150300 Manes.16G062700 Manes.03G211200 Manes.11G005700 Manes.04G145900 Manes.01G182200
Manes.02G189200 Manes.03G063300 Manes.10G054600 Manes.14G022700 Manes.01G231500 Manes.02G139800 Manes.08G077700 Manes.17G034800 Manes.07G089400 Manes.03G072100 Manes.01G121300 Manes.07G136000 Manes.02G001200 Manes.11G045800 Manes.16G096200 Manes.01G118500 Manes.14G024100 Manes.S032200 Manes.05G034500 Manes.06G059000 Manes.14G044700 Manes.16G083800 Manes.11G033100 Manes.11G009700 Manes.08G146000

Regulon: Manes.02G195200 targets
